A KEGG organism pathway
Organism: Bacteroides caccae (Prokaryotes > Bacteria > Bacteroidota > Bacteroides)
The steps and any description are KEGG's general ones. This genome's genes are matched to them by orthology.

[Genes]
CGC64_03000: D-alanyl-D-alanine dipeptidase [K08641; EC 3.4.13.22]
CGC64_05440: D-alanine--D-alanine ligase [K01921; EC 6.3.2.4]
CGC64_07020: bifunctional UDP-N-acetylmuramoyl-tripeptide:D-alanyl-D-alanine ligase/alanine racemase [K01798; EC 5.1.1.1, 6.3.2.10]
CGC64_05245: UDP-N-acetylmuramoyl-tripeptide--D-alanyl-D-alanine ligase [K01929; EC 6.3.2.10]
CGC64_04865: phospho-N-acetylmuramoyl-pentapeptide-transferase [K01000; EC 2.7.8.13]
murG (CGC64_04850): undecaprenyldiphospho-muramoylpentapeptide beta-N-acetylglucosaminyltransferase [K02563; EC 2.4.1.227]

The pathway described above: Vancomycin resistance - Bacteroides caccae
KEGG pathway bcac01502
Class: Human Diseases > Drug resistance: antimicrobial
